Protein lipoylation via endogenous pathway in Gossypium barbadense

Class: Protein modification. Proteins placed by automatic annotation (unreviewed entries).

Sub-pathway: protein N(6)-(lipoyl)lysine from octanoyl-[acyl-carrier-protein]
Step 1 of 2: lipoyl(octanoyl) transferase (EC 2.3.1.181). Genes: ES319_A05G206200v1 (A0A5J5VS56)
  octanoyl-[ACP] + L-lysyl-[protein] = N(6)-octanoyl-L-lysyl-[protein] + holo-[ACP] + H(+) [RHEA:17665]
Step 2 of 2: lipoyl synthase (EC 2.8.1.8). Genes: LIP1P (ES319_A03G182700v1, A0A2P5VW31), LIP1 (ES319_D13G073700v1, A0A5J5NJ68), LIP1P (ES319_D02G219600v1, A0A5J5SFR0), LIP1 (ES319_A13G060400v1, A0A5J5SVF8)
  [[Fe-S] cluster scaffold protein carrying a second [4Fe-4S](2+) cluster] + N(6)-octanoyl-L-lysyl-[protein] + 2 oxidized [2Fe-2S]-[ferredoxin] + 2 S-adenosyl-L-methionine + 4 H(+) = [[Fe-S] cluster scaffold protein] + N(6)-[(R)-dihydrolipoyl]-L-lysyl-[protein] + 4 Fe(3+) + 2 hydrogen sulfide + 2 5'-deoxyadenosine + 2 L-methionine + 2 reduced [2Fe-2S]-[ferredoxin] [RHEA:16585]

Not placed at a step:
Other members. Genes: ES319_D13G250100v1 (A0A5J5NRB9), ES319_D05G207400v1 (A0A5J5RF09), ES319_A13G235300v1 (A0A5J5T2Y4)
